Chromatin organisation > post-translational histone modification > histone acetylation > NuA4 histone acetyltransferase complex > assembly platform > platform component EAF1
Helianthus annuus, MapMan bin assignment (PLAZA 5.0)

Identifier: 12.3.1.1.2.1
Parent bin: Chromatin organisation > post-translational histone modification > histone acetylation > NuA4 histone acetyltransferase complex > assembly platform

Genes assigned to this bin (3):
- HanXRQChr01g0015181
- HanXRQChr04g0108091
- HanXRQChr14g0445581
